Valine, leucine, and isoleucine metabolism in Sphingomonas dokdonensis DSM 21029
Subsystem of EMBL GEMs Sphingomonas dokdonensis DSM 21029, a genome-scale metabolic model of Sphingomonas dokdonensis DSM 21029. It holds 20 reactions and 16 genes.
The model file names no subsystems; reactions are grouped by the subsystem or pathway that their identifiers have in BiGG, VMH, KEGG or MetaCyc, so a group may be only a fragment of its pathway.

reaction | equation | compartment | EC | gene rule | PMID
3-hydroxyisobutyryl-CoA hydrolase | H2O + (S)-3-Hydroxyisobutyryl-CoA → CoA + H+ + 3-Hydroxy-2-methylpropanoate | cytosol | 3.1.2.4 | - | -
3-hydroxyisobutyrate dehydrogenase | NAD+ + 3-Hydroxy-2-methylpropanoate → H+ + NADH + (S)-Methylmalonate semialdehyde | cytosol | 1.1.1.35 | WP_088365689.1 | -
Acetolactate synthase | H+ + 2 Pyruvate → (S)-2-Acetolactate + CO2 | cytosol | 2.2.1.6 | WP_088367596.1 and WP_088367597.1 | -
Ketol-acid reductoisomerase (2,3-dihydroxy-3-methylbutanoate) | (R)-2,3-Dihydroxy-3-methylbutanoate + NADP+ ⇌ (S)-2-Acetolactate + H+ + NADPH | cytosol | 1.1.1.86 | WP_088367598.1 | -
Acyl CoA dehydrogenase  isobutyryl CoA | O2 + 2 Isobutyryl-CoA → 2 H2O + 2 2-Methylprop-2-enoyl-CoA | cytosol | 1.3.99.2 | WP_088366265.1 | -
Dihydroxy-acid dehydratase (2,3-dihydroxy-3-methylbutanoate) | (R)-2,3-Dihydroxy-3-methylbutanoate → 3-Methyl-2-oxobutanoate + H2O | cytosol | 4.2.1.9 | WP_088365477.1 or WP_088367460.1 | -
2-isopropylmalate synthase | 3-Methyl-2-oxobutanoate + Acetyl-CoA + H2O → 3-Carboxy-3-hydroxy-4-methylpentanoate + CoA + H+ | cytosol | 2.3.3.13 | WP_088367601.1 | -
2-isopropylmalate hydratase | 2-Isopropylmaleate + H2O ⇌ 3-Carboxy-3-hydroxy-4-methylpentanoate | cytosol | 4.2.1.33 | WP_088366673.1 or (WP_088366671.1 and WP_088366673.1) | -
Valine dehydrogenase | H2O + NAD+ + L-Valine ⇌ 3-Methyl-2-oxobutanoate + H+ + NADH + Ammonium | cytosol | 1.4.1.23, 1.4.1.9 | WP_088367753.1 | -
Valine transaminase | 2-Oxoglutarate + L-Valine ⇌ 3-Methyl-2-oxobutanoate + L-Glutamate | cytosol | 2.6.1.6 | WP_088365632.1 or WP_088365891.1 | -
Isoleucine transaminase | 2-Oxoglutarate + L-Isoleucine ⇌ (S)-3-Methyl-2-oxopentanoate + L-Glutamate | cytosol | 2.6.1.42 | WP_088365891.1 | -
Leucine transaminase | 2-Oxoglutarate + L-Leucine ⇌ 4-Methyl-2-oxopentanoate + L-Glutamate | cytosol | 2.6.1.67 | WP_088365632.1 or WP_088365891.1 | -
L leucine dehydrogenase | H2O + L-Leucine + NAD+ ⇌ 4-Methyl-2-oxopentanoate + H+ + NADH + Ammonium | cytosol | 1.4.1.9 | WP_088367753.1 | -
3-isopropylmalate dehydrogenase | 3-Carboxy-2-hydroxy-4-methylpentanoate + NAD+ → 3-Carboxy-4-methyl-2-oxopentanoate + H+ + NADH | cytosol | 1.1.1.85 | WP_088368058.1 | -
2-Oxo-4-methyl-3-carboxypentanoate decarboxylation | 3-Carboxy-4-methyl-2-oxopentanoate + H+ → 4-Methyl-2-oxopentanoate + CO2 | cytosol | 1.1.1.85 | none (spontaneous) | -
3-isopropylmalate dehydratase | 3-Carboxy-2-hydroxy-4-methylpentanoate ⇌ 2-Isopropylmaleate + H2O | cytosol | 4.2.1.33 | WP_088366673.1 or (WP_088366671.1 and WP_088366673.1) | -
L-threonine deaminase | L-Threonine → 2-Oxobutanoate + Ammonium | cytosol | 4.3.1.19 | WP_088365649.1 or WP_088366816.1 | -
2-aceto-2-hydroxybutanoate synthase | 2-Oxobutanoate + H+ + Pyruvate → (S)-2-Aceto-2-hydroxybutanoate + CO2 | cytosol | 2.2.1.6 | WP_088367596.1 and WP_088367597.1 | -
Ketol-acid reductoisomerase (2-Acetolactate) | (S)-2-Aceto-2-hydroxybutanoate + H+ + NADPH ⇌ (R)-2,3-Dihydroxy-3-methylpentanoate + NADP+ | cytosol | 1.1.1.86 | WP_088367598.1 | -
Dihydroxy-acid dehydratase (2,3-dihydroxy-3-methylpentanoate) | (R)-2,3-Dihydroxy-3-methylpentanoate → (S)-3-Methyl-2-oxopentanoate + H2O | cytosol | 4.2.1.9 | WP_088365477.1 or WP_088367460.1 | -